Lipoprotein biosynthesis (signal peptide cleavage) in Arcobacter acticola

Class: Protein modification. Proteins placed by automatic annotation (unreviewed entries).

Other members. Genes: lspA (AACT_0255, A0A6M8EW31)
